EMBL GEMs Agrococcus jejuensis DSM 22002: genome-scale metabolic model of Agrococcus jejuensis DSM 22002
Built automatically with CarveMe from the RefSeq genome (Machado et al. 2018, PMID 30192979).

The model has 1422 reactions, 1028 metabolites and 706 genes. Metabolites by compartment: cytosol 752, extracellular space 143, periplasm 133.
The model file names no subsystems; reactions are grouped by the subsystem or pathway that their identifiers have in BiGG, VMH, KEGG or MetaCyc, so a group may be only a fragment of its pathway.

Subsystems (reactions, genes):
- Exchange and demand reactions: 143, 0
- Transport, Inner Membrane: 113, 61
- Cell Envelope Biosynthesis: 103, 41
- Alternate Carbon Metabolism: 96, 77
- Cofactor and Prosthetic Group Biosynthesis: 91, 78
- Glycerophospholipid metabolism: 84, 15
- Transport: 78, 73
- Nucleotide Salvage Pathway: 75, 38
- Membrane Lipid Metabolism: 49, 14
- Transport, Outer Membrane Porin: 39, 1
- Transport, extracellular: 36, 21
- Arginine and proline metabolism: 29, 26
- Purine and Pyrimidine Biosynthesis: 21, 24
- Inorganic Ion Transport and Metabolism: 21, 9
- Reactions with no subsystem: 21, 11
- Tyrosine, Tryptophan, and Phenylalanine Metabolism: 20, 19
- Valine, leucine, and isoleucine metabolism: 19, 14
- Glycolysis / Gluconeogenesis: 19, 32
- Methionine Metabolism: 16, 15
- Oxidative Phosphorylation: 14, 20
- Folate Metabolism: 14, 11
- Citric Acid Cycle: 13, 17
- Threonine and Lysine Metabolism: 13, 17
- Histidine metabolism: 13, 15
- Pyruvate metabolism: 11, 9
- Cysteine Metabolism: 11, 9
- Glycine and Serine Metabolism: 11, 13
- Pentose phosphate pathway: 11, 16
- Murein Recycling: 10, 8
- Carbohydrates and related molecules: 9, 5
- 4 hydroxyphenylacetate catabolism: 8, 9
- PHAs Metabolism: 8, 1
- Amino acids and related molecules: 8, 6
- Transport, Outer Membrane: 7, 1
- Redox Metabolism: 6, 4
- Lysine metabolism: 6, 6
- Sterol Biosynthesis: 6, 3
- Aromatic Compounds Degradation, B Ketoadipate pathway: 5, 2
- Lipids: 5, 1
- Alanine and Aspartate Metabolism: 5, 7
- Fatty Acid Metabolism: 5, 1
- Anaplerotic Reactions: 5, 5
- TCA cycle: 4, 5
- Sulfur metabolism: 4, 4
- Polyprenyl Metabolism: 4, 1
- Valine, leucine and isoleucine degradation: 4, 1
- Central Metabolism: 4, 5
- Glutamate metabolism: 4, 5
- Glyoxylate Metabolism: 4, 1
- Glycine, serine, alanine, and threonine metabolism: 4, 3
- Lipopolysaccharide Biosynthesis / Recycling: 4, 0
- Fatty Acid Degradation: 3, 3
- Nucleotide Metabolism: 3, 3
- Amino Acid Metabolism: 3, 5
- Glycerolipid metabolism: 3, 5
- Nitrogen metabolism: 3, 2
- Purine metabolism: 3, 2
- Methylglyoxal Metabolism: 3, 4
- Starch and sucrose metabolism: 3, 5
- Membrane bioenergetics: 3, 1
- Fatty acid activation: 3, 2
- Phosphate and sulfur: 3, 1
- Galactose metabolism: 3, 0
- Murein Biosynthesis: 3, 2
- NAD Metabolism: 3, 1
- Aromatic Acid Breakdown: 2, 3
- Propanoate metabolism: 2, 2
- Aromatic Compound degradation: 2, 0
- Butanoate metabolism: 2, 2
- Pyrimidine metabolism: 2, 1
- Folate biosynthesis: 2, 1
- Riboflavin metabolism: 2, 2
- Fructose and mannose metabolism: 2, 4
- Putative Transporters: 2, 0
- Glucan Metabolism: 2, 2
- Glyoxylate and dicarboxylate metabolism: 2, 3
- Tyrosine metabolism: 2, 2
- Vitamins and Cofactor Biosynthesis: 2, 2
- Sugar Metabolism: 2, 2
- Biomass and maintenance functions: 2, 3
- Gluconeogenesis: 2, 4
- Cofactor Metabolism: 2, 2
- Benzoate degradation: 1, 2
- Urea cycle and metabolism of amino groups: 1, 1
- Aminosugars metabolism: 1, 1
- Pyruvate Met: 1, 1
- IMP Biosynthesis: 1, 3
- Ubiquinone Biosynthesis: 1, 1
- Alternate Carbon and Nitrogen source, Amines and Polyamines Metabolism: 1, 0
- Other Amino Acid Metabolism: 1, 1
- UTP/CTP de novo Synthesis: 1, 1
- Glycine, serine and threonine metabolism: 1, 1
- One carbon pool by folate: 1, 1
- Calvin cycle/Pentose phosphate pathway: 1, 0
- Glutathione metabolism: 1, 1
- Terpenoid backbone biosynthesis: 1, 2
- Channel-type facilitator: 1, 5
- Inositol phosphate metabolism: 1, 1
- 1 2 Propanediol Catabolism: 1, 1
- Inositol Metabolism: 1, 1
- Nicotinate and nicotinamide metabolism: 1, 1
- Other: 1, 0
- Respiration: 1, 1
- CoA Biosynthesis: 1, 1
- Alternate Carbon source: 1, 0
- Pentose and glucuronate interconversions: 1, 1
- Secondary transporters: 1, 1
- Oxidoreduction of electron transfer metabolites: 1, 1
- SUCC transport: 1, 1
- Energy Metabolism: 1, 1
- Cofactor and Prosthetic Group Metabolism: 1, 2
- Thiamine metabolism: 1, 0
- Tryptophan metabolism: 1, 3
- Aminosugar metabolism: 1, 1
- UREA CYCLE: 1, 0

Biomass reaction Biomass reaction: 0.000215957 10-Formyltetrahydrofolate + 0.497466 L-Alanine + 0.000215957 S-Adenosyl-L-methionine + 0.286451 L-Arginine + 0.233442 L-Asparagine + 0.233442 L-Aspartate + 52.4155 ATP + 0.00504062 Calcium + 0.00504062 Chloride + 0.000557809 Coenzyme A + 9.68419e-05 Co2+ + 0.129292 CTP + 0.000686609 Cu2+ + 0.0886878 L-Cysteine + 0.0253397 DATP + 0.0261638 DCTP + 0.0261638 DGTP + 0.0253397 DTTP + 0.000215957 Flavin adenine dinucleotide oxidized + 0.00650293 Fe2+ + 0.00756142 Fe3+ + 0.254849 L-Glutamine + 0.254849 L-Glutamate + 0.59329 Glycine + 0.208303 GTP + 47.0666 H2O + 0.0917461 L-Histidine + 0.281354 L-Isoleucine + 0.189029 Potassium + 0.436303 L-Leucine + 0.332324 L-Lysine + 0.148832 L-Methionine + 0.00840103 Magnesium + 0.000215957 5,10-Methylenetetrahydrofolate + 0.000669178 Mn2+ + 9.68419e-05 Menaquinol 8 + 0.00177318 Nicotinamide adenine dinucleotide + 0.000432883 Nicotinamide adenine dinucleotide phosphate + 0.179414 L-Phenylalanine + 0.214074 L-Proline + 0.000215957 Pyridoxal 5'-phosphate + 0.000215957 Riboflavin + 0.208977 L-Serine + 0.004201 Sulfate + 0.000215957 5,6,7,8-Tetrahydrofolate + 0.000215957 Thiamine diphosphate + 0.245675 L-Threonine + 0.0550478 L-Tryptophan + 0.133541 L-Tyrosine + 0.0968419 Undecaprenyl-diphospho-N-acetylmuramoyl-(N-acetylglucosamine)-L-ala-D-glu-meso-2,6-diaminopimeloyl-D-ala-D-ala + 0.139553 UTP + 0.409798 L-Valine + 0.000330231 Zinc => 52.2462 ADP + 52.2462 H+ + 52.242 Phosphate + 0.749462 Diphosphate